RNA biosynthesis > organelle machinery > RNA polymerase activities > plastid-encoded RNA polymerase (PEP) complex > core components > core component RpoC2
Pisum sativum, MapMan bin assignment (PLAZA 5.0)

Identifier: 15.6.1.2.1.4
Parent bin: RNA biosynthesis > organelle machinery > RNA polymerase activities > plastid-encoded RNA polymerase (PEP) complex > core components

Genes assigned to this bin (1):
- Psat4g147920
